MapMan bin: Protein homeostasis > ubiquitin-proteasome system > ubiquitin-fold protein conjugation > Cullin-based ubiquitylation complexes > CUL4-DDB1 E3 ubiquitin ligase complexes > substrate adaptor activities > substrate adaptor (ASG2)
Species: Hordeum vulgare
Database: MapMan bin assignment (PLAZA 5.0)
Identifier: 19.2.2.8.3.4.3
Parent bin: Protein homeostasis > ubiquitin-proteasome system > ubiquitin-fold protein conjugation > Cullin-based ubiquitylation complexes > CUL4-DDB1 E3 ubiquitin ligase complexes > substrate adaptor activities

Genes assigned to this bin (1):
- Horvu_MOREX_4H01G455700
